Organism: Plasmodium falciparum

Inferred computationally, by protein orthology, from the curated human pathway; names of forms and residue numbers follow that pathway's proteins.

Steps, following the curated links (steps without a link are placed after those that make their inputs):

Reaction 1: SLC29A1,2 transport 6MP from extracellular region to cytosol
Inputs: 6MP [extracellular region]
Outputs: 6MP [cytosol]
Catalyst: SLC29A1,2 [plasma membrane], nucleoside transmembrane transporter activity
Where:
  6MP = mercaptopurine [Guide to Pharmacology:7226]
  SLC29A1,2 = any of Homologues of SLC29A1, Homologues of SLC29A2
  Homologues of SLC29A1 = any of SLC29A1 (NT1), SLC29A1 (PF3D7_1469400)
  Homologues of SLC29A2 = any of SLC29A2 (NT1), SLC29A2 (PF3D7_1469400)
PMID: 16530731, 17996297, 21723252

Reaction 2: 6MP--HPRT1-->6TIMP
Inputs: PRPP + 6MP
Outputs: 6TIMP + PPi
Compartment: cytosol
Catalyst: HPRT1 tetramer, purine phosphoribosyltransferase activity
Where:
  PRPP = 5-O-phosphonato-alpha-D-ribofuranosyl diphosphate(5-)
  6TIMP = 6-thioinosine-5'-monophosphate(2-)
  HPRT1 tetramer = complex of 4 HPRT1 (PF3D7_1012400), 8 Mg2+
PMID: 5767308, 9132023
Leads to: step 3, step 7

Reaction 3: 6TIMP--IMPDH-->6TXMP
Inputs: NAD + 6TIMP + H2O
Outputs: H+ + 6TXMP + NADH
Compartment: cytosol
Catalyst: IMPDH1 tetramer, IMP dehydrogenase activity (EC 1.1.1.205)
Where:
  6TXMP = 6-Thioxanthine 5'-monophosphate(2-)
  IMPDH1 tetramer = complex of 4 IMPDH1 (PF3D7_0920800)
PMID: 942489
Leads to: step 4

Reaction 4: 6TXMP--GMPS-->6TGMP
Inputs: ATP + 6TXMP + H2O + L-Gln
Outputs: L-Glu + AMP + 2 H+ + 6TGMP + PPi
Compartment: cytosol
Catalyst: GMPS dimer, GMP synthase (glutamine-hydrolyzing) activity (EC 6.3.5.2)
Where:
  L-Gln = L-glutamine zwitterion
  L-Glu = L-glutamate(1-)
  6TGMP = 6-Thioguanosine monophosphate(2-)
  GMPS dimer = complex of 2 GMPS
PMID: 23816837
Leads to: step 5, step 7

Reaction 5: 6TGMP--MPK-->6TGDP
Inputs: 6TGMP + ATP
Outputs: 6TGDP + ADP
Compartment: cytosol
Catalyst: Q8I2M1, GMP kinase activity (EC 2.7.4.8)
Where:
  6TGDP = 6-Thioguanosine diphosphate(3-)
PMID: 211390, 197968, 17277075
Leads to: step 6

Reaction 6: 6TGDP--NME1:2-->6TGTP
Inputs: 6TGDP + ATP
Outputs: 6TGTP + ADP
Compartment: cytosol
Catalyst: NME1:NME2 hexamer, nucleoside diphosphate kinase activity (EC 2.7.4.6)
Where:
  6TGTP = 6 thioguanosine triphosphate(4-)
  NME1:NME2 hexamer = complex of 3 Q8ID43(1-152), 3 Homologues of NME2
  Homologues of NME2 = any of NME2 (PF3D7_0605600)(1-152), Q8ID43(1-152)
PMID: 20216118

Reaction 7: ABCC4 transports TPMP substrates from cytosol to extracellular region
Inputs: ABCC4 TPMP substrates [cytosol] + ATP [cytosol] + H2O [cytosol]
Outputs: ABCC4 TPMP substrates [extracellular region] + Pi [cytosol] + ADP [cytosol]
Catalyst: ABCC4 (PF3D7_1229100) [plasma membrane], ATPase-coupled transmembrane transporter activity (EC 7.2.2)
Where:
  ABCC4 TPMP substrates = any of 6MeTIMP, 6TGMP, 6TIMP
  6MeTIMP = methylthioinosine monophosphate [PubChem Compound:3037883]
PMID: 15747503, 17996297, 12435799

Reaction 8: 6TdGMP--MPK-->6TdGDP
Inputs: 6TdGMP + ATP
Outputs: 6TdGDP + ADP
Compartment: cytosol
Catalyst: Q8I2M1, GMP kinase activity (EC 2.7.4.8)
Where:
  6TdGMP = 6 thiodeoxyguanosine monophosphate (2-)
  6TdGDP = 6 thiodeoxyguanosine diphosphate (3-)
PMID: 211390, 197968, 17277075
Leads to: step 9

Reaction 9: 6TdGDP--DPK-->6TdGTP
Inputs: 6TdGDP + ATP
Outputs: 6TdGTP + ADP
Compartment: cytosol
Catalyst: NME1:NME2 hexamer, nucleoside diphosphate kinase activity (EC 2.7.4.6)
Where:
  6TdGTP = 6-thiodeoxyguanosine triphosphate (4-)
PMID: 20216118

Members (9): GMPS, NT1, PF3D7_0605600, PF3D7_0920800, PF3D7_1012400, PF3D7_1229100, PF3D7_1469400, Q8I2M1, Q8ID43

These steps make up the pathway: Azathioprine ADME
Reactome R-PFA-9748787; GO: xenobiotic metabolic process (GO:0006805)

Part of: Drug ADME

PMID: 8949645, 15354273, 27239106, 33584261